Clusters of the STRING functional association network
Organism: Oryza barthii

Mixed, incl. Microtubule-associated protein 70, and RING/Ubox like zinc-binding domain: A0A0D3F1Q1, A0A0D3FA73, A0A0D3FQR6, A0A0D3GBZ7, A0A0D3H3V8
Mixed, incl. Fucosylation, and Negative regulation of cellulose biosynthetic process: A0A0D3FP81, A0A0D3GEK0, A0A0D3GK43, A0A0D3GSN0, A0A0D3GXN4
Mixed, incl. Clathrin light chain, and Regulation of GTP binding: A0A0D3FA63, A0A0D3FCJ8, A0A0D3FLN2, A0A0D3GL63, A0A0D3H9L1
Mixed, incl. Rubber elongation factor, and ETO1-like: A0A0D3EJ77, A0A0D3ET40, A0A0D3EZC8, A0A0D3F697, A0A0D3GMX2, A0A0D3GUU5
Mixed, incl. Negative regulation of cellulose biosynthetic process, and AWPM-19-like: A0A0D3ESX4, A0A0D3EUD8, A0A0D3FZX1, A0A0D3G0N6, A0A0D3GJI5, A0A0D3GT99, A0A0D3GUQ1
Mixed, incl. Outer envelope pore protein 37-like, and Basic helix-loop-helix leucine zipper transcription factor: A0A0D3ERX6, A0A0D3F7G2, A0A0D3FFR0, A0A0D3FL78, A0A0D3FM12, A0A0D3FNK7, A0A0D3FNS3, A0A0D3FPI2, A0A0D3GF81, A0A0D3H2L9, A0A0D3H9A8
Mixed, incl. Outer envelope pore protein 37-like, and Basic helix-loop-helix leucine zipper transcription factor: A0A0D3F7G2, A0A0D3FL78, A0A0D3FNK7, A0A0D3FNS3, A0A0D3GF81, A0A0D3H2L9
Mixed, incl. GEM-like protein, and Carbohydrate-binding X8 domain-containing protein, plant: A0A0D3ELN5, A0A0D3EQ19, A0A0D3EQT3, A0A0D3EVW1, A0A0D3EWL7, A0A0D3F060, A0A0D3F2J0, A0A0D3F7B3, A0A0D3F806, A0A0D3F8F8, A0A0D3F8Z0, A0A0D3FB13, A0A0D3FFG8, A0A0D3FGR5, A0A0D3FHG4, A0A0D3FMP6, A0A0D3FP94, A0A0D3FRJ5, A0A0D3FY56, A0A0D3FY57, A0A0D3FYC5, A0A0D3FZC8, A0A0D3G2P7, A0A0D3G9D0, A0A0D3G9P5, A0A0D3HEZ8, A0A0D3HGL1, A0A0D3HGV3
Mostly uncharacterized, incl. (1->3)-beta-D-glucan binding, and VAN3-binding protein: A0A0D3EQ19, A0A0D3EQT3, A0A0D3EVW1, A0A0D3EWL7, A0A0D3F060, A0A0D3F2J0, A0A0D3F7B3, A0A0D3F806, A0A0D3F8F8, A0A0D3F8Z0, A0A0D3FB13, A0A0D3FFG8, A0A0D3FGR5, A0A0D3FHG4, A0A0D3FMP6, A0A0D3FP94, A0A0D3FRJ5, A0A0D3FY56, A0A0D3FZC8, A0A0D3G2P7, A0A0D3G9P5, A0A0D3HGL1, A0A0D3HGV3
Mixed, incl. (1->3)-beta-D-glucan binding, and Tetraspani, plant: A0A0D3EQ19, A0A0D3EQT3, A0A0D3EVW1, A0A0D3EWL7, A0A0D3F2J0, A0A0D3F7B3, A0A0D3F8Z0, A0A0D3FB13, A0A0D3FFG8, A0A0D3FMP6, A0A0D3FP94, A0A0D3FRJ5, A0A0D3FY56, A0A0D3G2P7, A0A0D3G9P5, A0A0D3HGL1
Mostly uncharacterized, incl. (1->3)-beta-D-glucan binding, and At4g08330-like: A0A0D3EQT3, A0A0D3EVW1, A0A0D3F7B3, A0A0D3F8Z0, A0A0D3FB13, A0A0D3FMP6, A0A0D3FP94, A0A0D3FRJ5, A0A0D3FY56, A0A0D3G2P7, A0A0D3HGL1
Mixed, incl. (1->3)-beta-D-glucan binding, and Tetratricopeptide repeat protein POLLENLESS 3/SULFUR DEFICIENCY-INDUCED 1: A0A0D3EQT3, A0A0D3F7B3, A0A0D3F8Z0, A0A0D3FB13, A0A0D3FP94, A0A0D3FY56
Mixed, incl. At4g08330-like, and Etioplast membrane: A0A0D3EVW1, A0A0D3FMP6, A0A0D3FRJ5, A0A0D3G2P7, A0A0D3HGL1
Mixed, incl. (1->3)-beta-D-glucan binding, and ABI family: A0A0D3EQ19, A0A0D3EWL7, A0A0D3F2J0, A0A0D3FFG8, A0A0D3G9P5
Mixed, incl. Salicylic acid biosynthetic process, and VAN3-binding protein: A0A0D3F060, A0A0D3F806, A0A0D3F8F8, A0A0D3FGR5, A0A0D3FHG4, A0A0D3FZC8, A0A0D3HGV3
GEM-like protein, and EF-hand domain pair: A0A0D3ELN5, A0A0D3FY57, A0A0D3FYC5, A0A0D3G9D0, A0A0D3HEZ8
Mixed, incl. Outer envelope pore protein 37-like, and Regulation of acylglycerol transport: A0A0D3ENA4, A0A0D3ERX8, A0A0D3EVL7, A0A0D3F741, A0A0D3FES6, A0A0D3FLJ5, A0A0D3G8R7, A0A0D3GII6, A0A0D3HER1, A0A0D3HSM4
Mixed, incl. Outer envelope pore protein 37-like, and Regulation of acylglycerol transport: A0A0D3EVL7, A0A0D3FES6, A0A0D3FLJ5, A0A0D3HER1, A0A0D3HSM4
Mixed, incl. CCAAT/enhancer-binding protein C/EBP, and DCD domain-containing protein NRP-like: A0A0D3F1M1, A0A0D3GJ93, A0A0D3GKV6, A0A0D3GS18, A0A0D3H8C0
Mixed, incl. Ion transport protein, and ProlycopenC2 and GRAM domain-containing protein At1g03370/At5g50170-like: A0A0D3ELB7, A0A0D3ESH0, A0A0D3EST9, A0A0D3EVQ3, A0A0D3F373, A0A0D3F5I5, A0A0D3F7U7, A0A0D3F9D9, A0A0D3FB26, A0A0D3FBF0, A0A0D3FG97, A0A0D3FLS1, A0A0D3FPB0, A0A0D3FT72, A0A0D3FT87, A0A0D3FX18, A0A0D3G0U4, A0A0D3GE15, A0A0D3GF80, A0A0D3GFL9, A0A0D3GHC8, A0A0D3GHC9, A0A0D3H0F9, A0A0D3H1N5, A0A0D3HC36, A0A0D3HJF6, A0A0D3HQ40, A0A0D3HQ49, A0A0D3HRR2, A0A0D3HUC3, A0A0D3HWF7
Mixed, incl. Ion transport protein, and Detection of bacterium: A0A0D3ELB7, A0A0D3F373, A0A0D3F5I5, A0A0D3F7U7, A0A0D3FB26, A0A0D3FLS1, A0A0D3FPB0, A0A0D3FT72, A0A0D3G0U4, A0A0D3GE15, A0A0D3GF80, A0A0D3H0F9, A0A0D3HC36, A0A0D3HJF6, A0A0D3HQ49, A0A0D3HRR2, A0A0D3HUC3, A0A0D3HWF7
Mixed, incl. cGMP binding, and Detection of bacterium: A0A0D3ELB7, A0A0D3F373, A0A0D3F7U7, A0A0D3FPB0, A0A0D3G0U4, A0A0D3GE15, A0A0D3GF80, A0A0D3H0F9, A0A0D3HC36, A0A0D3HJF6, A0A0D3HRR2, A0A0D3HWF7
cGMP binding, and Detection of bacterium: A0A0D3ELB7, A0A0D3F373, A0A0D3G0U4, A0A0D3H0F9, A0A0D3HRR2, A0A0D3HWF7
Mixed, incl. ProlycopenC2 and GRAM domain-containing protein At1g03370/At5g50170-like, and PRONE domain: A0A0D3EVQ3, A0A0D3F9D9, A0A0D3FG97, A0A0D3FT87, A0A0D3GFL9
Mixed, incl. Transcription factor IND-like, and PPC domain: A0A0D3ETN7, A0A0D3EY54, A0A0D3F440, A0A0D3FF64, A0A0D3FFU3, A0A0D3FGR0, A0A0D3FL06, A0A0D3FX08, A0A0D3GAB2, A0A0D3GBJ3, A0A0D3GRH3, A0A0D3GVU4, A0A0D3H1K2, A0A0D3H7N1, A0A0D3HI93, A0A0D3HP82, A0A0D3HW55
Mixed, incl. PPC domain, and Basic leucine zipper 8/43: A0A0D3ETN7, A0A0D3EY54, A0A0D3F440, A0A0D3FFU3, A0A0D3FGR0, A0A0D3FL06, A0A0D3GRH3, A0A0D3GVU4, A0A0D3H1K2, A0A0D3H7N1, A0A0D3HI93, A0A0D3HP82
Mixed, incl. tyrosyl-DNA phosphodiesterase activity, and Transcription factor IND-like: A0A0D3ETN7, A0A0D3EY54, A0A0D3FL06, A0A0D3GRH3, A0A0D3H7N1, A0A0D3HI93
Mixed, incl. Protein BREVIS RADIX-like, and Transcription factor IND-like: A0A0D3FF64, A0A0D3FX08, A0A0D3GAB2, A0A0D3GBJ3, A0A0D3HW55
Mostly uncharacterized, incl. Plant peroxidase, and START domain: A0A0D3EQN2, A0A0D3ERL8, A0A0D3EUV1, A0A0D3EWT7, A0A0D3F2U2, A0A0D3F2X7, A0A0D3F3V7, A0A0D3F562, A0A0D3F5Y0, A0A0D3F6H1, A0A0D3F8B7, A0A0D3F8T4, A0A0D3FA16, A0A0D3FDH5, A0A0D3FGS5, A0A0D3FIS7, A0A0D3FJF6, A0A0D3FK60, A0A0D3FQ05, A0A0D3FR52, A0A0D3FUI2, A0A0D3FUL7, A0A0D3FWE8, A0A0D3FYK6, A0A0D3FZ34, A0A0D3G2X7, A0A0D3G5R3, A0A0D3G730, A0A0D3GAB0, A0A0D3GBB5, A0A0D3GFS1, A0A0D3GGW1, A0A0D3GMX4, A0A0D3GQP4, A0A0D3GT07, A0A0D3GT52, A0A0D3GTX3, A0A0D3GU68, A0A0D3GYJ7, A0A0D3H011, A0A0D3H4U4, A0A0D3H6L8, A0A0D3H6R2, A0A0D3H763, A0A0D3H768, A0A0D3H7K5, A0A0D3H955, A0A0D3H9V4, A0A0D3HB23, A0A0D3HC13, A0A0D3HET1, A0A0D3HG02, A0A0D3HG21, A0A0D3HJP0, A0A0D3HKR9, A0A0D3HN99, A0A0D3HNT4, A0A0D3HTZ7
Mostly uncharacterized, incl. START domain, and Plant peroxidase: A0A0D3ERL8, A0A0D3EUV1, A0A0D3F2U2, A0A0D3F2X7, A0A0D3F3V7, A0A0D3F562, A0A0D3F8T4, A0A0D3FA16, A0A0D3FDH5, A0A0D3FGS5, A0A0D3FIS7, A0A0D3FJF6, A0A0D3FK60, A0A0D3FQ05, A0A0D3FR52, A0A0D3FUI2, A0A0D3FUL7, A0A0D3FWE8, A0A0D3FYK6, A0A0D3FZ34, A0A0D3G2X7, A0A0D3G5R3, A0A0D3G730, A0A0D3GBB5, A0A0D3GGW1, A0A0D3GMX4, A0A0D3GQP4, A0A0D3GT07, A0A0D3GT52, A0A0D3GTX3, A0A0D3GU68, A0A0D3GYJ7, A0A0D3H011, A0A0D3H4U4, A0A0D3H6L8, A0A0D3H6R2, A0A0D3H768, A0A0D3H7K5, A0A0D3H955, A0A0D3H9V4, A0A0D3HB23, A0A0D3HC13, A0A0D3HG21, A0A0D3HKR9, A0A0D3HN99, A0A0D3HNT4, A0A0D3HTZ7
Mostly uncharacterized, incl. Plant peroxidase, and START domain: A0A0D3ERL8, A0A0D3EUV1, A0A0D3F2U2, A0A0D3F2X7, A0A0D3F3V7, A0A0D3F562, A0A0D3F8T4, A0A0D3FA16, A0A0D3FGS5, A0A0D3FIS7, A0A0D3FJF6, A0A0D3FK60, A0A0D3FQ05, A0A0D3FR52, A0A0D3FUI2, A0A0D3FWE8, A0A0D3FYK6, A0A0D3FZ34, A0A0D3G2X7, A0A0D3G5R3, A0A0D3G730, A0A0D3GBB5, A0A0D3GGW1, A0A0D3GMX4, A0A0D3GQP4, A0A0D3GT07, A0A0D3GT52, A0A0D3GTX3, A0A0D3GU68, A0A0D3GYJ7, A0A0D3H011, A0A0D3H4U4, A0A0D3H6L8, A0A0D3H6R2, A0A0D3H768, A0A0D3H7K5, A0A0D3HB23, A0A0D3HC13, A0A0D3HG21, A0A0D3HKR9, A0A0D3HN99, A0A0D3HNT4
Mostly uncharacterized, incl. Plant peroxidase, and Calcineurin B-like: A0A0D3ERL8, A0A0D3EUV1, A0A0D3F2U2, A0A0D3F2X7, A0A0D3F3V7, A0A0D3F562, A0A0D3F8T4, A0A0D3FA16, A0A0D3FGS5, A0A0D3FIS7, A0A0D3FJF6, A0A0D3FK60, A0A0D3FQ05, A0A0D3FR52, A0A0D3FUI2, A0A0D3FYK6, A0A0D3G2X7, A0A0D3G5R3, A0A0D3GBB5, A0A0D3GGW1, A0A0D3GMX4, A0A0D3GT07, A0A0D3GT52, A0A0D3GTX3, A0A0D3GU68, A0A0D3GYJ7, A0A0D3H011, A0A0D3H4U4, A0A0D3H6L8, A0A0D3H6R2, A0A0D3H768, A0A0D3H7K5, A0A0D3HB23, A0A0D3HC13, A0A0D3HG21, A0A0D3HKR9, A0A0D3HN99
Mostly uncharacterized, incl. Plant peroxidase, and Calcineurin B-like: A0A0D3ERL8, A0A0D3EUV1, A0A0D3F2U2, A0A0D3F2X7, A0A0D3F3V7, A0A0D3F562, A0A0D3F8T4, A0A0D3FA16, A0A0D3FGS5, A0A0D3FIS7, A0A0D3FJF6, A0A0D3FK60, A0A0D3FQ05, A0A0D3FUI2, A0A0D3FYK6, A0A0D3G5R3, A0A0D3GBB5, A0A0D3GGW1, A0A0D3GMX4, A0A0D3GU68, A0A0D3GYJ7, A0A0D3H011, A0A0D3H4U4, A0A0D3H6L8, A0A0D3H768, A0A0D3H7K5, A0A0D3HB23, A0A0D3HC13, A0A0D3HG21, A0A0D3HKR9, A0A0D3HN99
Mostly uncharacterized, incl. Calcineurin B-like, and START domain: A0A0D3ERL8, A0A0D3EUV1, A0A0D3F2U2, A0A0D3F2X7, A0A0D3F3V7, A0A0D3F562, A0A0D3F8T4, A0A0D3FA16, A0A0D3FGS5, A0A0D3FJF6, A0A0D3FK60, A0A0D3FQ05, A0A0D3FUI2, A0A0D3FYK6, A0A0D3G5R3, A0A0D3GBB5, A0A0D3GMX4, A0A0D3GU68, A0A0D3GYJ7, A0A0D3H011, A0A0D3H4U4, A0A0D3H6L8, A0A0D3H768, A0A0D3HG21, A0A0D3HKR9
Mixed, incl. Calcineurin B-like, and Plant peroxidase: A0A0D3ERL8, A0A0D3EUV1, A0A0D3F2X7, A0A0D3F3V7, A0A0D3F562, A0A0D3FK60, A0A0D3FQ05, A0A0D3FYK6, A0A0D3GBB5, A0A0D3GYJ7, A0A0D3H011, A0A0D3H6L8, A0A0D3H768, A0A0D3HG21, A0A0D3HKR9
Mixed, incl. Calcineurin B-like, and L-amino acid transport: A0A0D3EUV1, A0A0D3F3V7, A0A0D3F562, A0A0D3FK60, A0A0D3FYK6, A0A0D3GBB5, A0A0D3GYJ7, A0A0D3H6L8, A0A0D3H768, A0A0D3HKR9
Calcineurin B-like, and NAF domain: A0A0D3F3V7, A0A0D3F562, A0A0D3GBB5, A0A0D3GYJ7, A0A0D3HKR9
Mixed, incl. START domain, and BES1/BZR1 plant transcription factor, N-terminal: A0A0D3F2U2, A0A0D3FA16, A0A0D3FUI2, A0A0D3GMX4, A0A0D3GU68, A0A0D3H4U4
Mixed, incl. Thiaminase-2/PQQC, and Procambium histogenesis: A0A0D3FDQ5, A0A0D3FHK3, A0A0D3GBG8, A0A0D3GI78, A0A0D3HQH8
Mixed, incl. Lipase, GDSL, active site, and Protein of unknown function (DUF1644): A0A0D3FIS7, A0A0D3GGW1, A0A0D3H7K5, A0A0D3HB23, A0A0D3HC13, A0A0D3HN99
